Galactose metabolism - Helicobacter cetorum MIT 00-7128
KEGG pathway hce00052
Organism: Helicobacter cetorum MIT 00-7128 (Prokaryotes > Bacteria > Campylobacterota > Helicobacter)
Projected from a reference pathway through KEGG orthologs, so not all of it need apply to this organism.
Class: Metabolism > Carbohydrate metabolism

## Reactions
UDP-alpha-D-galactose <=> UDP-glucose. UDP-glucose <=> UDP-alpha-D-galactose (R00291, EC 5.1.3.2). Catalysed by UDP-glucose 4-epimerase: HCW_07750.
alpha-D-Glucose <=> alpha-D-Glucose 6-phosphate. ATP + alpha-D-Glucose <=> ADP + alpha-D-Glucose 6-phosphate (R01786, EC 2.7.1.2). Catalysed by glucokinase: glk (HCW_07995).
D-Glucose 1-phosphate <=> UDP-glucose. UTP + D-Glucose 1-phosphate <=> Diphosphate + UDP-glucose (R00289, EC 2.7.7.9). Catalysed by UTP--glucose-1-phosphate uridylyltransferase: HCW_04705.
D-Glucose 1-phosphate <=> alpha-D-Glucose 6-phosphate (R00959, EC 5.4.2.2). Catalysed by phosphomannomutase / phosphoglucomutase: HCW_02055.
